L-isoleucine biosynthesis in Billgrantia montanilacus

Class: Amino-acid biosynthesis. Proteins placed by automatic annotation (unreviewed entries).

Sub-pathway: 2-oxobutanoate from L-threonine
Step 1 of 1: threonine ammonia-lyase (EC 4.3.1.19). Genes: ilvA (DU505_06850, A0A368U3H0)
  L-threonine = 2-oxobutanoate + NH4(+) [RHEA:22108]

Sub-pathway: L-isoleucine from 2-oxobutanoate
Step 1 of 4: acetolactate synthase (EC 2.2.1.6). Genes: DU505_14955 (A0A368TV63), DU505_14960 (A0A368TVE6)
  2 pyruvate + H(+) = (2S)-2-acetolactate + CO2 [RHEA:25249]
Step 2 of 4: ketol-acid reductoisomerase (NADP(+)) (EC 1.1.1.86); ketol-acid reductoisomerase [NAD(P)(+)] (EC 1.1.1.383). Genes: ilvC (DU505_14970, A0A368TTY4)
  (2R)-2,3-dihydroxy-3-methylbutanoate + NADP(+) = (2S)-2-acetolactate + NADPH + H(+) [RHEA:22068]
  (2R,3R)-2,3-dihydroxy-3-methylpentanoate + NADP(+) = (S)-2-ethyl-2-hydroxy-3-oxobutanoate + NADPH + H(+) [RHEA:13493]
Step 3 of 4: dihydroxy-acid dehydratase (EC 4.2.1.9). Genes: ilvD (DU505_01645, A0A368U5K9)
  (2R)-2,3-dihydroxy-3-methylbutanoate = 3-methyl-2-oxobutanoate + H2O [RHEA:24809]
  (2R,3R)-2,3-dihydroxy-3-methylpentanoate = (S)-3-methyl-2-oxopentanoate + H2O [RHEA:27694]
Step 3 of 4: dihydroxy-acid dehydratase (EC 4.2.1.9). Genes: ilvD (DU505_15475, A0A368TVP6)
  (2R,3R)-2,3-dihydroxy-3-methylpentanoate = (S)-3-methyl-2-oxopentanoate + H2O [RHEA:27694]
  (2R)-2,3-dihydroxy-3-methylbutanoate = 3-methyl-2-oxobutanoate + H2O [RHEA:24809]
Step 4 of 4: branched-chain-amino-acid transaminase (EC 2.6.1.42). Genes: DU505_20700 (A0A368TP99)
  L-leucine + 2-oxoglutarate = 4-methyl-2-oxopentanoate + L-glutamate [RHEA:18321]
  L-isoleucine + 2-oxoglutarate = (S)-3-methyl-2-oxopentanoate + L-glutamate [RHEA:24801]
  L-valine + 2-oxoglutarate = 3-methyl-2-oxobutanoate + L-glutamate [RHEA:24813]
Step 4 of 4: branched-chain-amino-acid transaminase (EC 2.6.1.42). Genes: ilvE (DU505_10790, A0A368TXQ4)
  L-isoleucine + 2-oxoglutarate = (S)-3-methyl-2-oxopentanoate + L-glutamate [RHEA:24801]
  L-valine + 2-oxoglutarate = 3-methyl-2-oxobutanoate + L-glutamate [RHEA:24813]
  L-leucine + 2-oxoglutarate = 4-methyl-2-oxopentanoate + L-glutamate [RHEA:18321]
